A KEGG organism pathway
Organism: Corynebacterium suedekumii (Prokaryotes > Bacteria > Actinomycetota > Corynebacterium)
Derived from the reference map by orthology, which does not show that the pathway is active here.
Only part of this genome's gene assignments is listed here.

[Reactions]
* Acetyl-CoA <=> Acetoacetyl-CoA. 2 Acetyl-CoA <=> CoA + Acetoacetyl-CoA (R00238, EC 2.3.1.9). Catalysed by acetyl-CoA C-acetyltransferase: QP029_00305.
* Succinate semialdehyde => Succinate. Succinate semialdehyde + NAD+ + H2O <=> Succinate + NADH + H+ (R00713, EC 1.2.1.16). Catalysed by succinate-semialdehyde dehydrogenase / glutarate-semialdehyde dehydrogenase: QP029_06755.
* Succinate semialdehyde => Succinate. Succinate semialdehyde + NADP+ + H2O <=> Succinate + NADPH + H+ (R00714, EC 1.2.1.16, 1.2.1.79). Catalysed by succinate-semialdehyde dehydrogenase / glutarate-semialdehyde dehydrogenase: QP029_06755.
* Acetoacetate <=> Acetoacetyl-CoA. Succinyl-CoA + Acetoacetate <=> Succinate + Acetoacetyl-CoA (R00410, EC 2.8.3.5). Catalysed by 3-oxoacid CoA-transferase subunit B: QP029_00290.
* Pyruvate => (S)-2-Acetolactate. (S)-2-Acetolactate + CO2 <=> 2 Pyruvate (R00226, EC 2.2.1.6). Catalysed by acetolactate synthase I/III small subunit: ilvN (QP029_10070).

Name of this pathway: Butanoate metabolism - Corynebacterium suedekumii
KEGG pathway csue00650
Class: Metabolism > Carbohydrate metabolism
